Organism: Pan troglodytes

Receptors in cell-cell communication lists:
1. LILRB2: listed by ConnectomeDB2025; inferred from the human pair; PMID 19124746

Ligand: CD1D
Protein name: Antigen-presenting glycoprotein CD1d